MapMan bin: Cell wall organisation > pectin > rhamnogalacturonan I > modification and degradation > glycosyltransferase (MUCI70)
Species: Helianthus annuus
Database: MapMan bin assignment (PLAZA 5.0)
Identifier: 21.3.2.2.5
Parent bin: Cell wall organisation > pectin > rhamnogalacturonan I > modification and degradation

Genes assigned to this bin (3):
- HanXRQChr10g0279241
- HanXRQChr11g0328471
- HanXRQChr17g0560211
